# Histidine metabolism - Metarhizium robertsii
KEGG pathway maj00340
Organism: Metarhizium robertsii (Eukaryotes > Fungi > Ascomycetes > Sordariomycetes)
Projected from a reference pathway through KEGG orthologs, so not all of it need apply to this organism.
Class: Metabolism > Amino acid metabolism

Histidine biosynthesis, PRPP => histidine (module M00026, complete in this genome):
1. 5-Phospho-alpha-D-ribose 1-diphosphate <=> 1-(5-Phospho-D-ribosyl)-ATP. 1-(5-Phospho-D-ribosyl)-ATP + Diphosphate <=> ATP + 5-Phospho-alpha-D-ribose 1-diphosphate (R01071, EC 2.4.2.17). Catalysed by ATP phosphoribosyltransferase: MAA_00245.
2. 1-(5-Phospho-D-ribosyl)-ATP => Phosphoribosyl-AMP. 1-(5-Phospho-D-ribosyl)-ATP + H2O <=> Phosphoribosyl-AMP + Diphosphate (R04035, EC 3.6.1.31). Catalysed by phosphoribosyl-ATP pyrophosphohydrolase / phosphoribosyl-AMP cyclohydrolase / histidinol dehydrogenase: MAA_00713.
3. Phosphoribosyl-AMP => 5-(5-Phospho-D-ribosylaminoformimino)-1-(5-phosphoribosyl)-imidazole-4-carboxamide. Phosphoribosyl-AMP + H2O <=> 5-(5-Phospho-D-ribosylaminoformimino)-1-(5-phosphoribosyl)-imidazole-4-carboxamide (R04037, EC 3.5.4.19). Catalysed by phosphoribosyl-ATP pyrophosphohydrolase / phosphoribosyl-AMP cyclohydrolase / histidinol dehydrogenase: MAA_00713.
4. 5-(5-Phospho-D-ribosylaminoformimino)-1-(5-phosphoribosyl)-imidazole-4-carboxamide <=> N-(5'-Phospho-D-1'-ribulosylformimino)-5-amino-1-(5''-phospho-D-ribosyl)-4-imidazolecarboxamide (R04640, EC 5.3.1.16). Catalysed by phosphoribosylformimino-5-aminoimidazole carboxamide ribotide isomerase: MAA_05932.
5. N-(5'-Phospho-D-1'-ribulosylformimino)-5-amino-1-(5''-phospho-D-ribosyl)-4-imidazolecarboxamide => D-erythro-1-(Imidazol-4-yl)glycerol 3-phosphate. N-(5'-Phospho-D-1'-ribulosylformimino)-5-amino-1-(5''-phospho-D-ribosyl)-4-imidazolecarboxamide + L-Glutamine <=> D-erythro-1-(Imidazol-4-yl)glycerol 3-phosphate + 1-(5'-Phosphoribosyl)-5-amino-4-imidazolecarboxamide + L-Glutamate (R04558, EC 4.3.2.10). Catalysed by imidazole glycerol-phosphate synthase: MAA_03044.
6. D-erythro-1-(Imidazol-4-yl)glycerol 3-phosphate => 3-(Imidazol-4-yl)-2-oxopropyl phosphate. D-erythro-1-(Imidazol-4-yl)glycerol 3-phosphate <=> 3-(Imidazol-4-yl)-2-oxopropyl phosphate + H2O (R03457, EC 4.2.1.19). Catalysed by imidazoleglycerol-phosphate dehydratase: MAA_01548.
7. 3-(Imidazol-4-yl)-2-oxopropyl phosphate <=> L-Histidinol phosphate. L-Histidinol phosphate + 2-Oxoglutarate <=> 3-(Imidazol-4-yl)-2-oxopropyl phosphate + L-Glutamate (R03243, EC 2.6.1.9). Catalysed by histidinol-phosphate aminotransferase: MAA_01617, MAA_05088.
8. L-Histidinol phosphate => L-Histidinol. L-Histidinol phosphate + H2O <=> L-Histidinol + Orthophosphate (R03013, EC 3.1.3.15). Catalysed by histidinol-phosphatase (PHP family): MAA_04845.
9. L-Histidinol => L-Histidinal. L-Histidinol + NAD+ <=> L-Histidinal + NADH + H+ (R03012, EC 1.1.1.23). Catalysed by phosphoribosyl-ATP pyrophosphohydrolase / phosphoribosyl-AMP cyclohydrolase / histidinol dehydrogenase: MAA_00713.
10. L-Histidinal => L-Histidine. L-Histidinal + H2O + NAD+ <=> L-Histidine + NADH + H+ (R01163, EC 1.1.1.23). Catalysed by phosphoribosyl-ATP pyrophosphohydrolase / phosphoribosyl-AMP cyclohydrolase / histidinol dehydrogenase: MAA_00713.

Ergothioneine biosynthesis, fungi, histidine => ergothioneine (module M01061, complete in this genome):
1. L-Histidine => Hercynine. L-Histidine + 3 S-Adenosyl-L-methionine + H+ <=> Hercynine + 3 S-Adenosyl-L-homocysteine (R01169, EC 2.1.1.44). Catalysed by L-histidine Nalpha-methyltransferase / hercynylcysteine S-oxide synthase: MAA_04856.
2. Hercynine => S-(Hercyn-2-yl)-L-cysteine S-oxide. Hercynine + L-Cysteine + Oxygen <=> S-(Hercyn-2-yl)-L-cysteine S-oxide + H2O (R11014, EC 1.21.3.10). Catalysed by L-histidine Nalpha-methyltransferase / hercynylcysteine S-oxide synthase: MAA_04856.
3. S-(Hercyn-2-yl)-L-cysteine S-oxide => Ergothioneine. S-(Hercyn-2-yl)-L-cysteine S-oxide + Reduced acceptor <=> Ergothioneine + Pyruvate + Ammonia + Acceptor (R11023, EC 4.4.1.36). Catalysed by hercynylcysteine S-oxide lyase: MAA_05545.

Further reactions:
* Imidazole-4-acetaldehyde => Imidazole-4-acetate. Imidazole-4-acetaldehyde + NAD+ + H2O <=> Imidazole-4-acetate + NADH + H+ (R04065, EC 1.2.1.3). Catalysed by aldehyde dehydrogenase (NAD+): MAA_01758, MAA_02517, MAA_02770, MAA_06066, MAA_06884, MAA_07506, MAA_10408.
* N-Methylhistamine => Methylimidazole acetaldehyde. N-Methylhistamine + H2O + Oxygen <=> Methylimidazole acetaldehyde + Ammonia + Hydrogen peroxide (R04674, EC 1.4.3.4). Catalysed by monoamine oxidase: MAA_03753, MAA_08578, MAA_10281.
* Carnosine => beta-Alanyl-N(pi)-methyl-L-histidine. S-Adenosyl-L-methionine + Carnosine <=> S-Adenosyl-L-homocysteine + beta-Alanyl-N(pi)-methyl-L-histidine (R02144, EC 2.1.1.22). Catalysed by carnosine N-methyltransferase: MAA_03288.

Modules complete in this genome:
* Histidine biosynthesis, PRPP => histidine (M00026)
* Ergothioneine biosynthesis, fungi, histidine => ergothioneine (M01061)
